RNA processing > RNA 5'-end capping > mRNA cap methyltransferase
Selaginella moellendorffii, MapMan bin assignment (PLAZA 5.0)

Identifier: 16.1.2
Parent bin: RNA processing > RNA 5'-end capping

Genes assigned to this bin (3):
- SMO170G0081
- SMO266G0094
- SMO351G0048
